IAA biosynthesis II

Organism: Zea mays ver5
Source: Plant Reactome R-ZMY-1119580; GO: indoleacetic acid conjugate metabolic process (GO:0033473)

Inferred computationally, by protein orthology, from the curated rice pathway; names of forms and residue numbers follow that pathway's proteins.

Part of: Hormone signaling, transport, and metabolism

Steps (the source gives no order):

Step 1. indole-3-acetyl-ala+H2O->indole-3-acetate+L-alanine
Inputs: indole-3-acetyl-ala + H2O
Outputs: IAA + L-Ala
Location: cytosol
Enzyme or catalyst: IAA-amino acid hydrolase, hydrolase activity, acting on carbon-nitrogen (but not peptide) bonds, in linear amides (EC 3.5.1)
Where:
  indole-3-acetyl-ala = N-(indole-3-acetyl)-L-alanine
  IAA = indole-3-acetic acid
  L-Ala = L-alanine zwitterion
  IAA-amino acid hydrolase = any of Zm00001eb159820, Zm00001eb077100, Zm00001eb226030, Zm00001eb304530

Step 2. indole-3-acetyl-leu+H2O->indole-3-acetate+L-leucine
Inputs: indole-3-acetyl-leu + H2O
Outputs: L-Leu + IAA
Location: cytosol
Where:
  indole-3-acetyl-leu = N-(indole-3-acetyl)-L-leucine
  L-Leu = L-leucine zwitterion

Genes (4): Zm00001eb077100, Zm00001eb159820, Zm00001eb226030, Zm00001eb304530